Organism: Bifidobacterium moraviense. Proteins placed by automatic annotation (unreviewed entries).

Member: ribonucleoside-diphosphate reductase (EC 1.17.4.1). Genes: G1C96_0786 (A0A7Y0F1C3), G1C96_1876 (A0A7Y0F3D3)
  a 2'-deoxyribonucleoside 5'-diphosphate + [thioredoxin]-disulfide + H2O = a ribonucleoside 5'-diphosphate + [thioredoxin]-dithiol [RHEA:23252]

Pathway: DNA replication (genetic information processing) in Bifidobacterium moraviense.
